Triacylglycerol biosynthesis in Streptomyces qinzhouensis

Class: Glycerolipid metabolism. Proteins placed by automatic annotation (unreviewed entries).

Member: diacylglycerol O-acyltransferase (EC 2.3.1.20). Genes: FQU76_31225 (A0A5B8JR58)
  an acyl-CoA + a 1,2-diacyl-sn-glycerol = a triacyl-sn-glycerol + CoA [RHEA:10868]
